Protoporphyrin-IX biosynthesis in Melampsora larici-populina 98AG31

Class: Porphyrin-containing compound metabolism. Proteins placed by automatic annotation (unreviewed entries).

Sub-pathway: coproporphyrinogen-III from 5-aminolevulinate
Step 1 of 4: porphobilinogen synthase (EC 4.2.1.24). Genes: MELLADRAFT_117272 (F4RVA8)
  2 5-aminolevulinate = porphobilinogen + 2 H2O + H(+) [RHEA:24064]
Step 2 of 4: hydroxymethylbilane synthase (EC 2.5.1.61). Genes: MELLADRAFT_114915 (F4R4C2)
  4 porphobilinogen + H2O = hydroxymethylbilane + 4 NH4(+) [RHEA:13185]
Step 4 of 4: uroporphyrinogen decarboxylase (EC 4.1.1.37). Genes: MELLADRAFT_50583 (F4S680)
  uroporphyrinogen III + 4 H(+) = coproporphyrinogen III + 4 CO2 [RHEA:19865]
  uroporphyrinogen I + 4 H(+) = coproporphyrinogen I + 4 CO2 [RHEA:31239]

Sub-pathway: protoporphyrin-IX from protoporphyrinogen-IX
Step 1 of 1: protoporphyrinogen oxidase (EC 1.3.3.4). Genes: MELLADRAFT_42777 (F4RFQ5)
  protoporphyrinogen IX + 3 O2 = protoporphyrin IX + 3 H2O2 [RHEA:25576]

Not placed at a step:
Other members. Genes: MELLADRAFT_75003 (F4RQ19), MELLADRAFT_88438 (F4RRQ6)
